MapMan bin: Chromatin organisation > post-translational histone modification > histone lysine methylation > JmjC group histone demethylase activities
Species: Daucus carota
Database: MapMan bin assignment (PLAZA 5.0)
Identifier: 12.3.3.8
Parent bin: Chromatin organisation > post-translational histone modification > histone lysine methylation
Child terms with annotated genes: Chromatin organisation > post-translational histone modification > histone lysine methylation > JmjC group histone demethylase activities > histone demethylase (KDM3) (14); Chromatin organisation > post-translational histone modification > histone lysine methylation > JmjC group histone demethylase activities > histone demethylase (KDM5) (1); Chromatin organisation > post-translational histone modification > histone lysine methylation > JmjC group histone demethylase activities > histone demethylase (JMJD6) (2); Chromatin organisation > post-translational histone modification > histone lysine methylation > JmjC group histone demethylase activities > histone demethylase (PKDM7) (3); Chromatin organisation > post-translational histone modification > histone lysine methylation > JmjC group histone demethylase activities > histone demethylase (PKDM8) (4); Chromatin organisation > post-translational histone modification > histone lysine methylation > JmjC group histone demethylase activities > histone demethylase (PKDM9) (7); Chromatin organisation > post-translational histone modification > histone lysine methylation > JmjC group histone demethylase activities > histone demethylase (PKDM11) (1); Chromatin organisation > post-translational histone modification > histone lysine methylation > JmjC group histone demethylase activities > histone demethylase (PKDM12) (1)

Chromatin organisation > post-translational histone modification > histone lysine methylation > JmjC group histone demethylase activities > histone demethylase (KDM3) (14):
- DCAR_004126
- DCAR_004152
- DCAR_006309
- DCAR_006310
- DCAR_010099
- DCAR_014070
- DCAR_014072
- DCAR_014547
- DCAR_017351
- DCAR_017352
- DCAR_024927
- DCAR_028148
- DCAR_028355
- DCAR_028451

Chromatin organisation > post-translational histone modification > histone lysine methylation > JmjC group histone demethylase activities > histone demethylase (KDM5) (1):
DCAR_006743

Chromatin organisation > post-translational histone modification > histone lysine methylation > JmjC group histone demethylase activities > histone demethylase (JMJD6) (2):
DCAR_019216, DCAR_020678

Chromatin organisation > post-translational histone modification > histone lysine methylation > JmjC group histone demethylase activities > histone demethylase (PKDM7) (3):
DCAR_000824, DCAR_007800, DCAR_018946

Chromatin organisation > post-translational histone modification > histone lysine methylation > JmjC group histone demethylase activities > histone demethylase (PKDM8) (4):
DCAR_004274, DCAR_008228, DCAR_018695, DCAR_031433

Chromatin organisation > post-translational histone modification > histone lysine methylation > JmjC group histone demethylase activities > histone demethylase (PKDM9) (7):
DCAR_023883, DCAR_026202, DCAR_026203, DCAR_015295, DCAR_016424, DCAR_023884, DCAR_026201

Chromatin organisation > post-translational histone modification > histone lysine methylation > JmjC group histone demethylase activities > histone demethylase (PKDM11) (1):
- DCAR_016036

Chromatin organisation > post-translational histone modification > histone lysine methylation > JmjC group histone demethylase activities > histone demethylase (PKDM12) (1):
- DCAR_002041
